# Vesicle trafficking > post-Golgi trafficking > target membrane fusion > membrane fusion complexes > Qb-type SNARE components > membrin-group component

Organism: Zostera marina
Source: MapMan bin assignment (PLAZA 5.0)

Genes assigned to this bin (1):
- Zosma05g33010

Identifier: 22.3.5.1.2.2
Parent bin: Vesicle trafficking > post-Golgi trafficking > target membrane fusion > membrane fusion complexes > Qb-type SNARE components
